MapMan bin: RNA processing > organelle machinery > RNA modification
Species: Setaria viridis
Database: MapMan bin assignment (PLAZA 5.0)
Identifier: 16.11.3
Parent bin: RNA processing > organelle machinery
Child terms with annotated genes: RNA processing > organelle machinery > RNA modification > tRNA modification (2); RNA processing > organelle machinery > RNA modification > rRNA methylation (1); RNA processing > organelle machinery > RNA modification > C-to-U RNA editing (73); RNA processing > organelle machinery > RNA modification > A-to-I RNA editing (1)

RNA processing > organelle machinery > RNA modification > tRNA modification (2):
- LOC117836573 (uncharacterized LOC117836573)
- LOC117860614 (uncharacterized LOC117860614)

RNA processing > organelle machinery > RNA modification > rRNA methylation (1):
- LOC117851434 (uncharacterized LOC117851434)

RNA processing > organelle machinery > RNA modification > C-to-U RNA editing (73):
- LOC117833719 (uncharacterized LOC117833719)
- LOC117833797 (uncharacterized LOC117833797)
- LOC117836337 (pentatricopeptide repeat-containing protein At3g02330, mitochondrial)
- LOC117836599 (pentatricopeptide repeat-containing protein At3g13880)
- LOC117836825 (organelle RRM domain-containing protein 1, chloroplastic)
- LOC117837597 (pentatricopeptide repeat-containing protein At4g21300)
- LOC117837971 (pentatricopeptide repeat-containing protein At4g18520, chloroplastic)
- LOC117838508 (pentatricopeptide repeat-containing protein At5g19020, mitochondrial)
- LOC117838513 (uncharacterized LOC117838513)
- LOC117838793 (putative pentatricopeptide repeat-containing protein At3g25060, mitochondrial)
- LOC117838899 (pentatricopeptide repeat-containing protein At2g02980, chloroplastic)
- LOC117839547 (pentatricopeptide repeat-containing protein At2g22410, mitochondrial)
- LOC117839548 (pentatricopeptide repeat-containing protein At1g05750, chloroplastic)
- LOC117840793 (pentatricopeptide repeat-containing protein At5g08305)
- LOC117840801 (pentatricopeptide repeat-containing protein At4g18520, chloroplastic)
- LOC117841999 (pentatricopeptide repeat-containing protein At1g80270, mitochondrial)
- LOC117843492 (uncharacterized LOC117843492)
- LOC117843724 (pentatricopeptide repeat-containing protein At1g59720, chloroplastic/mitochondrial)
- LOC117844502 (pentatricopeptide repeat-containing protein At4g32430, mitochondrial)
- LOC117844554 (pentatricopeptide repeat-containing protein At1g74600, chloroplastic)
- LOC117844858 (pentatricopeptide repeat-containing protein At1g25360)
- LOC117845031 (pentatricopeptide repeat-containing protein ELI1, chloroplastic)
- LOC117845042 (uncharacterized LOC117845042)
- LOC117845211 (uncharacterized LOC117845211)
- LOC117845888 (uncharacterized LOC117845888)
- LOC117846593 (uncharacterized LOC117846593)
- LOC117847376 (glycine-rich RNA-binding protein 4, mitochondrial)
- LOC117847932 (pentatricopeptide repeat-containing protein At1g15510, chloroplastic)
- LOC117848192 (probable receptor-like protein kinase At2g42960)
- LOC117848680 (pentatricopeptide repeat-containing protein At4g14850)
- LOC117848818 (pentatricopeptide repeat-containing protein At3g49170, chloroplastic)
- LOC117849987 (pentatricopeptide repeat-containing protein At4g14170)
- LOC117850450 (pentatricopeptide repeat-containing protein At4g14050, mitochondrial)
- LOC117850605 (pentatricopeptide repeat-containing protein At2g20540)
- LOC117851611 (pentatricopeptide repeat-containing protein At4g13650)
- LOC117852622 (uncharacterized LOC117852622)
- LOC117852980 (pentatricopeptide repeat-containing protein At4g30700)
- LOC117853395 (pentatricopeptide repeat-containing protein At1g62260, mitochondrial)
- LOC117854090 (multiple organellar RNA editing factor 2, chloroplastic)
- LOC117854263 (multiple organellar RNA editing factor 2, chloroplastic)
- LOC117855032 (putative pentatricopeptide repeat-containing protein At1g56570)
- LOC117856745 (putative pentatricopeptide repeat-containing protein At3g11460, mitochondrial)
- LOC117856953 (pentatricopeptide repeat-containing protein At3g13880)
- LOC117856978 (pentatricopeptide repeat-containing protein At4g32450, mitochondrial)
- LOC117857151 (pentatricopeptide repeat-containing protein CRR2, chloroplastic)
- LOC117857252 (pentatricopeptide repeat-containing protein At1g80270, mitochondrial)
- LOC117857282 (glycine-rich RNA-binding protein 4, mitochondrial)
- LOC117857362 (zinc finger protein VAR3, chloroplastic)
- LOC117857370 (putative pentatricopeptide repeat-containing protein At1g17630)
- LOC117857722 (pentatricopeptide repeat-containing protein At1g10910, chloroplastic)
- LOC117857882 (putative pentatricopeptide repeat-containing protein At5g09950)
- LOC117857965 (putative pentatricopeptide repeat-containing protein At1g64310)
- LOC117858077 (pentatricopeptide repeat-containing protein At5g19020, mitochondrial)
- LOC117858617 (phospholipase A1-II 1)
- LOC117859310 (pentatricopeptide repeat-containing protein At5g55740, chloroplastic)
- LOC117860410 (uncharacterized LOC117860410)
- LOC117860624 (multiple organellar RNA editing factor 9, chloroplastic)
- LOC117860625 (organelle RRM domain-containing protein 2, mitochondrial)
- LOC117860639 (pentatricopeptide repeat-containing protein At2g03880, mitochondrial)
- LOC117860906 (pentatricopeptide repeat-containing protein At1g19720)
- LOC117861946 (pentatricopeptide repeat-containing protein DOT4, chloroplastic)
- LOC117862750 (multiple organellar RNA editing factor 3, mitochondrial)
- LOC117862978 (multiple organellar RNA editing factor 2, chloroplastic)
- LOC117863450 (pentatricopeptide repeat-containing protein At2g13600)
- LOC117863553 (pentatricopeptide repeat-containing protein At3g09040, mitochondrial)
- LOC117864834 (pentatricopeptide repeat-containing protein At3g22150, chloroplastic)
- LOC117865557 (pentatricopeptide repeat-containing protein At4g15720)
- LOC117866339 (pentatricopeptide repeat-containing protein At4g14850)
- LOC140220132 (pentatricopeptide repeat-containing protein At2g44880)
- LOC140223277 (pentatricopeptide repeat-containing protein At3g63370, chloroplastic-like)
- LOC140223542 (putative pentatricopeptide repeat-containing protein At5g08490)
- Sevir.2G278600
- Sevir.9G117500

RNA processing > organelle machinery > RNA modification > A-to-I RNA editing (1):
LOC117853847
